Organism: Sphingomonas mucosissima. Proteins placed by automatic annotation (unreviewed entries).

Sub-pathway: L-homocysteine from O-succinyl-L-homoserine
Step 1 of 1. Genes: metZ (SPMU_18460, A0A245ZM86)
  O-succinyl-L-homoserine + hydrogen sulfide = L-homocysteine + succinate [RHEA:27826]

Sub-pathway: L-homoserine from L-aspartate
Step 1 of 3: aspartate kinase (EC 2.7.2.4). Genes: SPMU_25750 (A0A245ZH45)
  L-aspartate + ATP = 4-phospho-L-aspartate + ADP [RHEA:23776]
Step 2 of 3: aspartate-semialdehyde dehydrogenase (EC 1.2.1.11). Genes: asd2 (SPMU_13630, A0A245ZTF1)
  L-aspartate 4-semialdehyde + phosphate + NADP(+) = 4-phospho-L-aspartate + NADPH + H(+) [RHEA:24284]

Sub-pathway: L-methionine from L-homocysteine (MetH route)
Step 1 of 1: methionine synthase (EC 2.1.1.13). Genes: metH_1 (SPMU_20350, A0A245ZIQ5)
  (6S)-5-methyl-5,6,7,8-tetrahydrofolate + L-homocysteine = (6S)-5,6,7,8-tetrahydrofolate + L-methionine [RHEA:11172]

Sub-pathway: O-acetyl-L-homoserine from L-homoserine
Step 1 of 1: homoserine O-acetyltransferase (EC 2.3.1.31). Genes: metX_2 (SPMU_19050, A0A245ZMF2)
  L-homoserine + acetyl-CoA = O-acetyl-L-homoserine + CoA [RHEA:13701]

Not placed at a step:
Other members. Genes: hom (SPMU_15530, A0A245ZLE0)

Pathway: L-methionine biosynthesis via de novo pathway (amino-acid biosynthesis) in Sphingomonas mucosissima.
